Organism: Terrisporobacter othiniensis. Proteins placed by automatic annotation (unreviewed entries).

Sub-pathway: (R)-pantoate from 3-methyl-2-oxobutanoate
Step 1 of 2: 3-methyl-2-oxobutanoate hydroxymethyltransferase (EC 2.1.2.11). Genes: panB (QX51_09870, A0A0B3WRF0)
  (6R)-5,10-methylene-5,6,7,8-tetrahydrofolate + 3-methyl-2-oxobutanoate + H2O = 2-dehydropantoate + (6S)-5,6,7,8-tetrahydrofolate [RHEA:11824]
Step 2 of 2: 2-dehydropantoate 2-reductase (EC 1.1.1.169). Genes: QX51_09890 (A0A0B3VWZ9)
  (R)-pantoate + NADP(+) = 2-dehydropantoate + NADPH + H(+) [RHEA:16233]

Sub-pathway: (R)-pantothenate from (R)-pantoate and beta-alanine
Step 1 of 1: pantoate--beta-alanine ligase (AMP-forming) (EC 6.3.2.1). Genes: panC (QX51_02745, A0A0B3WV23)
  (R)-pantoate + beta-alanine + ATP = (R)-pantothenate + AMP + diphosphate + H(+) [RHEA:10912]

Pathway: (R)-pantothenate biosynthesis (cofactor biosynthesis) in Terrisporobacter othiniensis.
